L-arabinose degradation via L-ribulose in Butyrivibrio fibrisolvens

Class: Carbohydrate degradation. Proteins placed by automatic annotation (unreviewed entries).

Sub-pathway: D-xylulose 5-phosphate from L-arabinose (bacterial route)
Step 1 of 3: L-arabinose isomerase (EC 5.3.1.4). Genes: araA (CPT75_04745, A0A317FZJ3)
  beta-L-arabinopyranose = L-ribulose [RHEA:14821]
